A KEGG organism pathway
Organism: Staphylococcus gallinarum (Prokaryotes > Bacteria > Bacilli > Staphylococcus)
Derived from the reference map by orthology, which does not show that the pathway is active here.
Only part of this genome's gene assignments is listed here.

Interactions and regulation (reference wiring, genes placed by orthology)
  walK activates yycF by phosphorylation.
  nreC induces expression of nreC, narH and narI.
  (S)-Malate is linked to dcuS (relation type not given).

Genes
  K3U27_06035: malate dehydrogenase (oxaloacetate-decarboxylating) [K00027; EC 1.1.1.38]
  K3U27_11010: malate dehydrogenase (oxaloacetate-decarboxylating) [K00027; EC 1.1.1.38]
  narH (K3U27_08805): nitrate reductase / nitrite oxidoreductase, beta subunit [K00371; EC 1.7.5.1, 1.7.99.-]
  narI (K3U27_08815): nitrate reductase gamma subunit [K00374; EC 1.7.5.1, 1.7.99.-]
  K3U27_03015: cytochrome bd ubiquinol oxidase subunit I [K00425; EC 7.1.1.7]
  K3U27_03020: cytochrome bd ubiquinol oxidase subunit II [K00426; EC 7.1.1.7]
  K3U27_00580: acetyl-CoA C-acetyltransferase [K00626; EC 2.3.1.9]
  K3U27_08030: acetyl-CoA C-acetyltransferase [K00626; EC 2.3.1.9]
  wecB (K3U27_13045): UDP-N-acetylglucosamine 2-epimerase (non-hydrolyzing) [K01791; EC 5.1.3.14]
  glnA (K3U27_04085): type I glutamate--ammonia ligase [K01915; EC 6.3.1.2]
  K3U27_10105: glutamine synthetase [K01915; EC 6.3.1.2]
  K3U27_04460: PstS family phosphate ABC transporter substrate-binding protein [K02040]
  K3U27_03165: heme a synthase [K02259; EC 1.17.99.9]
  dnaA (K3U27_10880): chromosomal replication initiator protein [K02313]
  dltA (K3U27_02320): D-alanine--poly(phosphoribitol) ligase subunit 1 [K03367; EC 6.1.1.13]
  dltD (K3U27_02335): D-alanine transfer protein [K03740]
  lrgA (K3U27_08595): holin-like protein [K05338]
  lrgB (K3U27_08590): holin-like protein LrgB [K05339]
  K3U27_12595: M15 family metallopeptidase [K07260; EC 3.4.17.14]
  walK (K3U27_10775): two-component system, OmpR family, sensor histidine kinase VicK [K07652; EC 2.7.13.3]
  yycF (K3U27_10780): two-component system, OmpR family, response regulator VicR [K07668]
  nreC (K3U27_08830): two-component system, NarL family, response regulator NreC [K07696]
  K3U27_08605: sensor histidine kinase [K07704; EC 2.7.13.3]
  K3U27_10440: sensor histidine kinase [K07778; EC 2.7.13.3]
  K3U27_09025: ABC transporter permease [K09813]
  dcuS (K3U27_11025): two-component system, CitB family, sensor histidine kinase MalK [K11614; EC 2.7.13.3]
  dltC (K3U27_02330): D-alanine--poly(phosphoribitol) ligase subunit 2 [K14188; EC 6.1.1.13]
  mprF (K3U27_04275): phosphatidylglycerol lysyltransferase [K14205; EC 2.3.2.3]
  K3U27_12720: low molecular weight phosphotyrosine protein phosphatase [K25307; EC 3.1.3.48]

The pathway described above: Two-component system - Staphylococcus gallinarum
KEGG pathway sgai02020
Class: Environmental Information Processing > Signal transduction
